# Fluorobenzoate degradation - Chloracidobacterium thermophilum
KEGG pathway ctm00364
Organism: Chloracidobacterium thermophilum (Prokaryotes > Bacteria > Acidobacteriota > Chloracidobacterium)
Projected from a reference pathway through KEGG orthologs, so not all of it need apply to this organism.
Class: Metabolism > Xenobiotics biodegradation and metabolism

[Reactions]
* 5-Fluoromuconolactone => 2-Maleylacetate. 5-Fluoromuconolactone + H2O <=> 2-Maleylacetate + Hydrofluoric acid (R08120, EC 3.1.1.45). Catalysed by carboxymethylenebutenolidase: Cabther_A1261, Cabther_B0114.
* 4-Fluoromuconolactone => 2-Maleylacetate. 4-Fluoromuconolactone + H2O <=> 2-Maleylacetate + Hydrofluoric acid (R08121, EC 3.1.1.45). Catalysed by carboxymethylenebutenolidase: Cabther_A1261, Cabther_B0114.
